Organism: Algorimicrobium echini. Proteins placed by automatic annotation (unreviewed entries).

Sub-pathway: (S)-3-hydroxy-3-methylglutaryl-CoA from (R)-mevalonate
Step 1 of 1: hydroxymethylglutaryl-CoA reductase (EC 1.1.1.88). Genes: SAMN04487989_10154 (A0A1I4YK44)
  (R)-mevalonate + 2 NAD(+) + CoA = (3S)-3-hydroxy-3-methylglutaryl-CoA + 2 NADH + 2 H(+) [RHEA:14833]

Pathway: (R)-mevalonate degradation (metabolic intermediate metabolism) in Algorimicrobium echini.
